# External stimuli response > symbiont > symbiosis signalling pathway

Organism: Marchantia polymorpha
Source: MapMan bin assignment (PLAZA 5.0)

External stimuli response > symbiont > symbiosis signalling pathway > symbiosis factor (VAPYRIN) (2):
Mapoly0012s0013, Mapoly0060s0009

External stimuli response > symbiont > symbiosis signalling pathway > infection-specific kinase (RINRK) (2):
Mapoly0003s0259, Mapoly0041s0082

External stimuli response > symbiont > symbiosis signalling pathway > calcium cation channel (DMI1/Pollux/Castor) (1):
Mapoly0173s0003

External stimuli response > symbiont > symbiosis signalling pathway > NSP1-NSP2 nodulation initiation complex (1):
Mapoly0194s0011

External stimuli response > symbiont > symbiosis signalling pathway > transcription factor (ERN1) (1):
- Mapoly0038s0075

External stimuli response > symbiont > symbiosis signalling pathway > ubiquitin E3 ligase (CERBERUS/LIN) (2):
- Mapoly0085s0070
- Mapoly0094s0019

Identifier: 26.10.1
Parent bin: External stimuli response > symbiont
Child terms with annotated genes: External stimuli response > symbiont > symbiosis signalling pathway > symbiosis factor (VAPYRIN) (2); External stimuli response > symbiont > symbiosis signalling pathway > infection-specific kinase (RINRK) (2); External stimuli response > symbiont > symbiosis signalling pathway > calcium cation channel (DMI1/Pollux/Castor) (1); External stimuli response > symbiont > symbiosis signalling pathway > NSP1-NSP2 nodulation initiation complex (1); External stimuli response > symbiont > symbiosis signalling pathway > transcription factor (ERN1) (1); External stimuli response > symbiont > symbiosis signalling pathway > ubiquitin E3 ligase (CERBERUS/LIN) (2)
